Urea degradation in Hasllibacter halocynthiae

Class: Nitrogen metabolism. Proteins placed by automatic annotation (unreviewed entries).

Sub-pathway: CO(2) and NH(3) from urea (urease route)
Step 1 of 1: urease (EC 3.5.1.5). Genes: ureA (BCF33_0938, A0A2T0X8P4), ureB (BCF33_0936, A0A2T0X8P8), ureC (BCF33_0932, A0A2T0X8X2)
  urea + 2 H2O + H(+) = hydrogencarbonate + 2 NH4(+) [RHEA:20557]
